Glycerophospholipid metabolism in Weissella bombi R 53094
Subsystem of EMBL GEMs Weissella bombi R 53094, a genome-scale metabolic model of Weissella bombi R 53094. It holds 55 reactions and 9 genes.
The model file names no subsystems; reactions are grouped by the subsystem or pathway that their identifiers have in BiGG, VMH, KEGG or MetaCyc, so a group may be only a fragment of its pathway.

1. 2-acyl-glycerophospho-ethanolamine acyltransferase (n-C14:1)
   2-Acyl-sn-glycero-3-phosphoethanolamine (n-C14:1) + ATP + Tetradecenoate (n-C14:1) → AMP + Phosphatidylethanolamine (ditetradec-7-enoyl, n-C14:1) + Diphosphate  (cytosol)

2. Aldose reductase (acetol)
   Acetol + H+ + Nicotinamide adenine dinucleotide - reduced → (R)-Propane-1,2-diol + Nicotinamide adenine dinucleotide  (cytosol)
   Genes: WP_092461264.1

3. Diacylglycerol kinase (n-C14:1)
   1,2-Diacyl-sn-glycerol (ditetradec-7-enoyl, n-C14:1) + ATP → ADP + H+ + 1,2-ditetradec-7-enoyl-sn-glycerol 3-phosphate  (cytosol)
   Genes: WP_092463567.1

4. Diacylglycerol kinase (n-C16:0), EC 2.7.1.107
   1,2-Diacyl-sn-glycerol (dihexadecanoyl, n-C16:0) + ATP → ADP + H+ + 1,2-dihexadecanoyl-sn-glycerol 3-phosphate  (cytosol)
   Genes: WP_092463567.1

5. CDP-diacylglycerol synthetase (n-C16:0), EC 2.7.7.41
   CTP + H+ + 1,2-dihexadecanoyl-sn-glycerol 3-phosphate → CDP-1,2-dihexadecanoylglycerol + Diphosphate  (cytosol)
   Genes: WP_092463669.1

6. Phosphatidylglycerol synthase (n-C16:0), EC 2.7.8.5
   CDP-1,2-dihexadecanoylglycerol + Glycerol 3-phosphate → CMP + H+ + Phosphatidylglycerophosphate (dihexadecanoyl, n-C16:0)  (cytosol)

7. Lysophospholipase L2 (2-acylglycerophosphoethanolamine, n-C18:0), EC 3.1.1.5
   2-Acyl-sn-glycero-3-phosphoethanolamine (n-C18:0) + H2O → Sn-Glycero-3-phosphoethanolamine + H+ + Octadecanoate (n-C18:0)  (cytosol)

8. Glycerophosphodiester phosphodiesterase (Glycerophosphoethanolamine), EC 3.1.4.46
   Sn-Glycero-3-phosphoethanolamine + H2O → Ethanolamine + Glycerol 3-phosphate + H+  (cytosol)
   Genes: WP_092463247.1

9. Glycerol-3-phosphate acyltransferase (C12:0), EC 2.3.1.15
   Dodecanoyl-ACP (n-C12:0ACP) + Glycerol 3-phosphate → 1-dodecanoyl-sn-glycerol 3-phosphate + Acyl carrier protein  (cytosol)
   Genes: WP_092461859.1

10. 1-tetradecanoyl-sn-glycerol 3-phosphate O-acyltransferase (n-C12:0), EC 2.3.1.51
   1-dodecanoyl-sn-glycerol 3-phosphate + Dodecanoyl-ACP (n-C12:0ACP) → Acyl carrier protein + 1,2-didodecanoyl-sn-glycerol 3-phosphate  (cytosol)

11. CDP-diacylglycerol synthetase (n-C12:0), EC 2.7.7.41
   CTP + H+ + 1,2-didodecanoyl-sn-glycerol 3-phosphate → CDP-1,2-didodecanoylglycerol + Diphosphate  (cytosol)
   Genes: WP_092463669.1

12. Phosphatidylglycerol synthase (n-C12:0), EC 2.7.8.5
   CDP-1,2-didodecanoylglycerol + Glycerol 3-phosphate → CMP + H+ + Phosphatidylglycerophosphate (didodecanoyl, n-C12:0)  (cytosol)

13. Glycerol-3-phosphate acyltransferase (C14:0), EC 2.3.1.15
   Glycerol 3-phosphate + Myristoyl-ACP (n-C14:0ACP) → 1-tetradecanoyl-sn-glycerol 3-phosphate + Acyl carrier protein  (cytosol)
   Genes: WP_092461859.1

14. 1-tetradecanoyl-sn-glycerol 3-phosphate O-acyltransferase (n-C14:0), EC 2.3.1.51
   1-tetradecanoyl-sn-glycerol 3-phosphate + Myristoyl-ACP (n-C14:0ACP) → Acyl carrier protein + 1,2-ditetradecanoyl-sn-glycerol 3-phosphate  (cytosol)

15. CDP-diacylglycerol synthetase (n-C14:0), EC 2.7.7.41
   CTP + H+ + 1,2-ditetradecanoyl-sn-glycerol 3-phosphate → CDP-1,2-ditetradecanoylglycerol + Diphosphate  (cytosol)
   Genes: WP_092463669.1

16. Phosphatidylglycerol synthase (n-C14:0)
   CDP-1,2-ditetradecanoylglycerol + Glycerol 3-phosphate → CMP + H+ + Phosphatidylglycerophosphate (ditetradecanoyl, n-C14:0)  (cytosol)

17. Glycerol-3-phosphate acyltransferase (C16:0), EC 2.3.1.15
   Glycerol 3-phosphate + Palmitoyl-ACP (n-C16:0ACP) → 1-hexadecanoyl-sn-glycerol 3-phosphate + Acyl carrier protein  (cytosol)
   Genes: WP_092461088.1 or WP_092461859.1

18. 1-hexadecanoyl-sn-glycerol 3-phosphate O-acyltransferase (n-C16:0), EC 2.3.1.51
   1-hexadecanoyl-sn-glycerol 3-phosphate + Palmitoyl-ACP (n-C16:0ACP) → Acyl carrier protein + 1,2-dihexadecanoyl-sn-glycerol 3-phosphate  (cytosol)
   Genes: WP_092461163.1

19. Glycerol-3-phosphate acyltransferase (C18:0), EC 2.3.1.15
   Glycerol 3-phosphate + Octadecanoyl-ACP (n-C18:0ACP) → 1-octadecanoyl-sn-glycerol 3-phosphate + Acyl carrier protein  (cytosol)
   Genes: WP_092461088.1 or WP_092461859.1

20. 1-octadecanoyl-sn-glycerol 3-phosphate O-acyltransferase (n-C18:0), EC 2.3.1.51
   1-octadecanoyl-sn-glycerol 3-phosphate + Octadecanoyl-ACP (n-C18:0ACP) → Acyl carrier protein + 1,2-dioctadecanoyl-sn-glycerol 3-phosphate  (cytosol)

21. CDP-diacylglycerol synthetase (n-C18:0), EC 2.7.7.41
   CTP + H+ + 1,2-dioctadecanoyl-sn-glycerol 3-phosphate → CDP-1,2-dioctadecanoylglycerol + Diphosphate  (cytosol)
   Genes: WP_092463669.1

22. Phosphatidylserine syntase (n-C18:0), EC 2.7.8.8
   CDP-1,2-dioctadecanoylglycerol + L-Serine → CMP + H+ + Phosphatidylserine (dioctadecanoyl, n-C18:0)  (cytosol)

23. Phosphatidylserine decarboxylase (n-C18:0), EC 4.1.1.65
   H+ + Phosphatidylserine (dioctadecanoyl, n-C18:0) → CO2 + Phosphatidylethanolamine (dioctadecanoyl, n-C18:0)  (cytosol)

24. Glycerol-3-phosphate acyltransferase (C18:1), EC 2.3.1.15
   Glycerol 3-phosphate + Cis-octadec-11-enoyl-[acyl-carrier protein] (n-C18:1) → 1-octadec-11-enoyl-sn-glycerol 3-phosphate + Acyl carrier protein  (cytosol)
   Genes: WP_092461088.1 or WP_092461859.1

25. 1-octadec-7-enoyl-sn-glycerol 3-phosphate O-acyltransferase (n-C18:1), EC 2.3.1.51
   1-octadec-11-enoyl-sn-glycerol 3-phosphate + Cis-octadec-11-enoyl-[acyl-carrier protein] (n-C18:1) → Acyl carrier protein + 1,2-dioctadec-11-enoyl-sn-glycerol 3-phosphate  (cytosol)

26. CDP-diacylglycerol synthetase (n-C18:1), EC 2.7.7.41
   CTP + H+ + 1,2-dioctadec-11-enoyl-sn-glycerol 3-phosphate → CDP-1,2-dioctadec-11-enoylglycerol + Diphosphate  (cytosol)
   Genes: WP_092463669.1

27. Phosphatidylglycerol synthase (n-C18:1), EC 2.7.8.5
   CDP-1,2-dioctadec-11-enoylglycerol + Glycerol 3-phosphate → CMP + H+ + Phosphatidylglycerophosphate (dioctadec-11-enoyl, n-C18:1)  (cytosol)

28. Glycerol-3-phosphate dehydrogenase (NAD), EC 1.1.1.94
   Glycerol 3-phosphate + Nicotinamide adenine dinucleotide ⇌ Dihydroxyacetone phosphate + H+ + Nicotinamide adenine dinucleotide - reduced  (cytosol)
   Genes: WP_092462740.1

29. Glycerol 3 phosphate dehydrogenase  menaquinone 7
   Glycerol 3-phosphate + Menaquinone 7 → Dihydroxyacetone phosphate + Menaquinol 7  (cytosol)
   Genes: WP_092462122.1

30. Lysophospholipase L2 (2-acylglycerophosphoglycerol, n-C12:0)
   2-Acyl-sn-glycero-3-phosphoglycerol (n-C12:0) + H2O → Dodecanoate (n-C12:0) + Glycerophosphoglycerol + H+  (cytosol)

31. 2-acyl-glycerophospho-ethanolamine acyltransferase (n-C12:0)
   2-Acyl-sn-glycero-3-phosphoethanolamine (n-C12:0) + ATP + Dodecanoate (n-C12:0) → AMP + Phosphatidylethanolamine (didodecanoyl, n-C12:0) + Diphosphate  (cytosol)

32. Glycerophosphodiester phosphodiesterase (Glycerophosphoglycerol), EC 3.1.4.46
   Glycerophosphoglycerol + H2O → Glycerol + Glycerol 3-phosphate + H+  (cytosol)
   Genes: WP_092463247.1

33. Lysophospholipase L2 (2-acylglycerophosphoglycerol, n-C14:0)
   2-Acyl-sn-glycero-3-phosphoglycerol (n-C14:0) + H2O → Glycerophosphoglycerol + H+ + Tetradecanoate (n-C14:0)  (cytosol)

34. 2-acyl-glycerophospho-ethanolamine acyltransferase (n-C14:0)
   2-Acyl-sn-glycero-3-phosphoethanolamine (n-C14:0) + ATP + Tetradecanoate (n-C14:0) → AMP + Phosphatidylethanolamine (ditetradecanoyl, n-C14:0) + Diphosphate  (cytosol)

35. Lysophospholipase L2 (2-acylglycerophosphoglycerol, n-C16:0)
   2-Acyl-sn-glycero-3-phosphoglycerol (n-C16:0) + H2O → Glycerophosphoglycerol + H+ + Hexadecanoate (n-C16:0)  (cytosol)

36. 2-acyl-glycerophospho-ethanolamine acyltransferase (n-C16:0), EC 2.3.1.40
   2-Acyl-sn-glycero-3-phosphoethanolamine (n-C16:0) + ATP + Hexadecanoate (n-C16:0) → AMP + Phosphatidylethanolamine (dihexadecanoyl, n-C16:0) + Diphosphate  (cytosol)

37. Lysophospholipase L2 (2-acylglycerophosphoglycerol, n-C18:1)
   2-Acyl-sn-glycero-3-phosphoglycerol (n-C18:1) + H2O → Glycerophosphoglycerol + H+ + Octadecenoate (n-C18:1)  (cytosol)

38. 2-acyl-glycerophospho-ethanolamine acyltransferase (n-C18:1)
   2-Acyl-sn-glycero-3-phosphoethanolamine (n-C18:1) + ATP + Octadecenoate (n-C18:1) → AMP + Phosphatidylethanolamine (dioctadec-11-enoyl, n-C18:1) + Diphosphate  (cytosol)

39. Phosphatidate phosphatase (periplasmic, n-C14:1)
   H2O + 1,2-ditetradec-7-enoyl-sn-glycerol 3-phosphate → 1,2-Diacyl-sn-glycerol (ditetradec-7-enoyl, n-C14:1) + Phosphate  (periplasm)

40. Phosphatidate phosphatase (periplasmic, n-C16:0), EC 3.1.3.4
   H2O + 1,2-dihexadecanoyl-sn-glycerol 3-phosphate → 1,2-Diacyl-sn-glycerol (dihexadecanoyl, n-C16:0) + Phosphate  (periplasm)

41. Phosphatidylglycerol phosphate phosphatase (periplasm, n-C14:0), EC 3.1.3.27
   H2O + Phosphatidylglycerophosphate (didodecanoyl, n-C12:0) → Phosphatidylglycerol (didodecanoyl, n-C12:0) + Phosphate  (periplasm)

42. Phospholipase A1 (phosphatidylglycerol, n-C12:0) (periplasm)
   H2O + Phosphatidylglycerol (didodecanoyl, n-C12:0) → 2-Acyl-sn-glycero-3-phosphoglycerol (n-C12:0) + Dodecanoate (n-C12:0) + H+  (periplasm)

43. Phosphatidylglycerol phosphate phosphatase (periplasm, n-C14:0)
   H2O + Phosphatidylglycerophosphate (ditetradecanoyl, n-C14:0) → Phosphatidylglycerol (ditetradecanoyl, n-C14:0) + Phosphate  (periplasm)

44. Phospholipase A1 (phosphatidylglycerol, n-C14:0) (periplasm)
   H2O + Phosphatidylglycerol (ditetradecanoyl, n-C14:0) → 2-Acyl-sn-glycero-3-phosphoglycerol (n-C14:0) + H+ + Tetradecanoate (n-C14:0)  (periplasm)

45. Phosphatidylglycerol phosphate phosphatase (periplasm, n-C16:0), EC 3.1.3.27
   H2O + Phosphatidylglycerophosphate (dihexadecanoyl, n-C16:0) → Phosphatidylglycerol (dihexadecanoyl, n-C16:0) + Phosphate  (periplasm)

46. Phospholipase A1 (phosphatidylglycerol, n-C16:0) (periplasm)
   H2O + Phosphatidylglycerol (dihexadecanoyl, n-C16:0) → 2-Acyl-sn-glycero-3-phosphoglycerol (n-C16:0) + H+ + Hexadecanoate (n-C16:0)  (periplasm)

47. Phosphatidylglycerol phosphate phosphatase (periplasm, n-C18:1), EC 3.1.3.27
   H2O + Phosphatidylglycerophosphate (dioctadec-11-enoyl, n-C18:1) → Phosphatidylglycerol (dioctadec-11-enoyl, n-C18:1) + Phosphate  (periplasm)

48. Phospholipase A1 (phosphatidylglycerol, n-C18:1) (periplasm)
   H2O + Phosphatidylglycerol (dioctadec-11-enoyl, n-C18:1) → 2-Acyl-sn-glycero-3-phosphoglycerol (n-C18:1) + H+ + Octadecenoate (n-C18:1)  (periplasm)

49. Phospholipase A1 (phosphatidylethanolamine, n-C12:0) (periplasm)
   H2O + Phosphatidylethanolamine (didodecanoyl, n-C12:0) → 2-Acyl-sn-glycero-3-phosphoethanolamine (n-C12:0) + Dodecanoate (n-C12:0) + H+  (periplasm)

50. Phospholipase A1 (phosphatidylethanolamine, n-C14:0) (periplasm)
   H2O + Phosphatidylethanolamine (ditetradecanoyl, n-C14:0) → 2-Acyl-sn-glycero-3-phosphoethanolamine (n-C14:0) + H+ + Tetradecanoate (n-C14:0)  (periplasm)

51. Phospholipase A1 (phosphatidylethanolamine, n-C14:1) (periplasm)
   H2O + Phosphatidylethanolamine (ditetradec-7-enoyl, n-C14:1) → 2-Acyl-sn-glycero-3-phosphoethanolamine (n-C14:1) + H+ + Tetradecenoate (n-C14:1)  (periplasm)

52. Phospholipase A1 (phosphatidylethanolamine, n-C16:0) (periplasm), EC 3.1.1.32
   H2O + Phosphatidylethanolamine (dihexadecanoyl, n-C16:0) → 2-Acyl-sn-glycero-3-phosphoethanolamine (n-C16:0) + H+ + Hexadecanoate (n-C16:0)  (periplasm)

53. Phospholipase A1 (phosphatidylethanolamine, n-C18:0) (periplasm), EC 3.1.1.32
   H2O + Phosphatidylethanolamine (dioctadecanoyl, n-C18:0) → 2-Acyl-sn-glycero-3-phosphoethanolamine (n-C18:0) + H+ + Octadecanoate (n-C18:0)  (periplasm)

54. Phospholipase A1 (phosphatidylethanolamine, n-C18:1) (periplasm)
   H2O + Phosphatidylethanolamine (dioctadec-11-enoyl, n-C18:1) → 2-Acyl-sn-glycero-3-phosphoethanolamine (n-C18:1) + H+ + Octadecenoate (n-C18:1)  (periplasm)

55. Sulfite reductase
   5 H+ + 3 Nicotinamide adenine dinucleotide - reduced + Sulfite → 3 H2O + Hydrogen sulfide + 3 Nicotinamide adenine dinucleotide  (cytosol)

Genes: WP_092461163.1, WP_092461264.1, WP_092463567.1, WP_092463669.1, WP_092461859.1, WP_092461088.1, WP_092462740.1, WP_092462122.1, WP_092463247.1